Organism: Acinetobacter beijerinckii CIP 110307. Proteins placed by automatic annotation (unreviewed entries).

Sub-pathway: XMP from xanthine
Step 1 of 1: xanthine phosphoribosyltransferase (EC 2.4.2.22). Genes: xpt (F933_02325, N9FKH0)
  XMP + diphosphate = xanthine + 5-phospho-alpha-D-ribose 1-diphosphate [RHEA:10800]

Pathway: XMP biosynthesis via salvage pathway (purine metabolism) in Acinetobacter beijerinckii CIP 110307.
